A KEGG organism pathway
Organism: Acidithiobacillus ferrivorans (Prokaryotes > Bacteria > other Pseudomonadota > Acidithiobacillus)
The steps and any description are KEGG's general ones. This genome's genes are matched to them by orthology.

## Reactions
- Hexadecanoic acid <=> Palmitoyl-CoA. ATP + Hexadecanoic acid + CoA <=> AMP + Palmitoyl-CoA + Diphosphate (R01280, EC 6.2.1.3). Catalysed by long-chain-fatty-acid---CoA ligase: Acife_2807.
- Primary alcohol <=> Aldehyde. Primary alcohol + NAD+ <=> Aldehyde + NADH + H+ (R00623, EC 1.1.1.1). Catalysed by S-(hydroxymethyl)glutathione dehydrogenase / alcohol dehydrogenase: Acife_0708, Acife_2295.

Name of this pathway: Fatty acid degradation - Acidithiobacillus ferrivorans
KEGG pathway afi00071
Class: Metabolism > Lipid metabolism

## Modules complete in this genome
- beta-Oxidation, acyl-CoA synthesis (M00086)
